A KEGG organism pathway
Organism: Arthrobacter agilis (Prokaryotes > Bacteria > Actinomycetota > Arthrobacter)
The steps and any description are KEGG's general ones. This genome's genes are matched to them by orthology.
Only part of this genome's gene assignments is listed here.

## Reactions
* OPC8-CoA => trans-2-Enoyl-OPC8-CoA. OPC8-CoA + FAD <=> trans-2-Enoyl-OPC8-CoA + FADH2 (R07888, EC 1.3.3.6). Catalysed by acyl-CoA oxidase: NCTC2676_1_01344.
* 3-Oxo-OPC8-CoA => OPC6-CoA. OPC6-CoA + Acetyl-CoA <=> CoA + 3-Oxo-OPC8-CoA (R07891, EC 2.3.1.16). Catalysed by acetyl-CoA acyltransferase: paaJ_1 (NCTC2676_1_01503).
* OPC6-CoA => trans-2-Enoyl-OPC6-CoA. OPC6-CoA + FAD <=> trans-2-Enoyl-OPC6-CoA + FADH2 (R07892, EC 1.3.3.6). Catalysed by acyl-CoA oxidase: NCTC2676_1_01344.
* 3-Oxo-OPC6-CoA => OPC4-CoA. OPC4-CoA + Acetyl-CoA <=> CoA + 3-Oxo-OPC6-CoA (R07895, EC 2.3.1.16). Catalysed by acetyl-CoA acyltransferase: paaJ_1.
* OPC4-CoA => trans-2-Enoyl-OPC4-CoA. OPC4-CoA + FAD <=> trans-2-Enoyl-OPC4-CoA + FADH2 (R07896, EC 1.3.3.6). Catalysed by acyl-CoA oxidase: NCTC2676_1_01344.
* 3-Oxo-OPC4-CoA => (+)-7-Isojasmonic acid CoA. (+)-7-Isojasmonic acid CoA + Acetyl-CoA <=> CoA + 3-Oxo-OPC4-CoA (R07899, EC 2.3.1.16). Catalysed by acetyl-CoA acyltransferase: paaJ_1.

The pathway described above: alpha-Linolenic acid metabolism - Arthrobacter agilis
KEGG pathway aagi00592
Class: Metabolism > Lipid metabolism
